Organism: Musicola paradisiaca Ech703. Proteins placed by automatic annotation (unreviewed entries).

Sub-pathway: agmatine from L-arginine
Step 1 of 1: arginine decarboxylase (EC 4.1.1.19). Genes: speA (Dd703_0550, C6C8Z0)
  L-arginine + H(+) = agmatine + CO2 [RHEA:17641]

Pathway: agmatine biosynthesis (amine and polyamine biosynthesis) in Musicola paradisiaca Ech703.
